Organism: Acaryochloris marina MBIC11017. Proteins placed by automatic annotation (unreviewed entries).

Sub-pathway: cob(II)yrinate a,c-diamide from sirohydrochlorin (anaerobic route)
Step 6 of 10: cobalt-precorrin-5B (C(1))-methyltransferase (EC 2.1.1.195). Genes: cbiD (AM1_4427, B0CF07)
  Co-precorrin-5B + S-adenosyl-L-methionine = Co-precorrin-6A + S-adenosyl-L-homocysteine [RHEA:26285]
Step 10 of 10: cobyrinate a,c-diamide synthase (glutamine-hydrolyzing) (EC 6.3.5.11). Genes: cbiA (AM1_2881, B0CAE5)
  cob(II)yrinate + 2 L-glutamine + 2 ATP + 2 H2O = cob(II)yrinate a,c diamide + 2 L-glutamate + 2 ADP + 2 phosphate + 2 H(+) [RHEA:26289]

Sub-pathway: adenosylcobalamin from cob(II)yrinate a,c-diamide
Step 5 of 7: adenosylcobinamide-phosphate guanylyltransferase (EC 2.7.7.62); adenosylcobinamide kinase (EC 2.7.1.156). Genes: cobU (AM1_5740, B0BZE0)
  adenosylcob(III)inamide phosphate + GTP + H(+) = adenosylcob(III)inamide-GDP + diphosphate [RHEA:22712]
  adenosylcob(III)inamide + ATP = adenosylcob(III)inamide phosphate + ADP + H(+) [RHEA:15769]
  adenosylcob(III)inamide + GTP = adenosylcob(III)inamide phosphate + GDP + H(+) [RHEA:15765]
Step 7 of 7: adenosylcobinamide-GDP ribazoletransferase (EC 2.7.8.26). Genes: cobS (AM1_1704, B0CB86)
  alpha-ribazole + adenosylcob(III)inamide-GDP = adenosylcob(III)alamin + GMP + H(+) [RHEA:16049]
  alpha-ribazole 5'-phosphate + adenosylcob(III)inamide-GDP = adenosylcob(III)alamin 5'-phosphate + GMP + H(+) [RHEA:23560]

Not placed at a step:
Member: threonine-phosphate decarboxylase (EC 4.1.1.81). Genes: AM1_5905 (B0C1L0)
  O-phospho-L-threonine + H(+) = (R)-1-aminopropan-2-yl phosphate + CO2 [RHEA:11492]
Member: tRNA (guanine(46)-N(7))-methyltransferase (EC 2.1.1.33). Genes: AM1_3665 (B0C3F6), cbiT (AM1_2635, B0C6T8)
  guanosine(46) in tRNA + S-adenosyl-L-methionine = N(7)-methylguanosine(46) in tRNA + S-adenosyl-L-homocysteine [RHEA:42708]
Other members. Genes: cbiB (AM1_3326, B0BZ20), cobM (AM1_4582, B0BZB2), AM1_4688 (B0C1C5), AM1_3664 (B0C3F5), cobK (AM1_2859, B0CAC4), cobF (AM1_1842, B0CDD7)

Pathway: adenosylcobalamin biosynthesis (cofactor biosynthesis) in Acaryochloris marina MBIC11017.
